L-threonine biosynthesis in Limnobaculum parvum

Class: Amino-acid biosynthesis. Proteins placed by automatic annotation (unreviewed entries).

Sub-pathway: L-threonine from L-aspartate
Step 1 of 5: aspartate kinase (EC 2.7.2.4). Genes: HYN51_07885 (A0A2Y9TY69)
  L-aspartate + ATP = 4-phospho-L-aspartate + ADP [RHEA:23776]
Step 1 of 5: aspartate kinase (EC 2.7.2.4); homoserine dehydrogenase (EC 1.1.1.3). Genes: metL (HYN51_10980, A0A2Y9TZC4), HYN51_05965 (A0A2Y9U1V0)
  L-aspartate + ATP = 4-phospho-L-aspartate + ADP [RHEA:23776]
  L-homoserine + NAD(+) = L-aspartate 4-semialdehyde + NADH + H(+) [RHEA:15757]
  L-homoserine + NADP(+) = L-aspartate 4-semialdehyde + NADPH + H(+) [RHEA:15761]
Step 2 of 5: aspartate-semialdehyde dehydrogenase (EC 1.2.1.11). Genes: asd (HYN51_08585, A0A2Y9TYJ5)
  L-aspartate 4-semialdehyde + phosphate + NADP(+) = 4-phospho-L-aspartate + NADPH + H(+) [RHEA:24284]
